Propanoate metabolism - Aquipluma nitroreducens
KEGG pathway anf00640
Organism: Aquipluma nitroreducens (Prokaryotes > Bacteria > Bacteroidota > Aquipluma)
Derived from the reference map by orthology, which does not show that the pathway is active here.
Class: Metabolism > Carbohydrate metabolism

Propanoyl-CoA metabolism, propanoyl-CoA => succinyl-CoA (module M00741, partly present)
Step 1: Propanoyl-CoA => (S)-Methylmalonyl-CoA. ATP + Propanoyl-CoA + HCO3- <=> ADP + Orthophosphate + (S)-Methylmalonyl-CoA (R01859, EC 6.4.1.3). Catalysed by propionyl-CoA carboxylase beta subunit: AQPE_5073.
Step 2: (S)-Methylmalonyl-CoA <=> (R)-Methylmalonyl-CoA. (R)-Methylmalonyl-CoA <=> (S)-Methylmalonyl-CoA (R02765, EC 5.1.99.1). Catalysed by methylmalonyl-CoA/ethylmalonyl-CoA epimerase: AQPE_3755.
Step 3: (R)-Methylmalonyl-CoA <=> Succinyl-CoA (R00833, EC 5.4.99.2). Catalysed by methylmalonyl-CoA mutase: AQPE_2857, AQPE_2859.

Further reactions
* (Z)-But-2-ene-1,2,3-tricarboxylate <=> (2S,3R)-3-Hydroxybutane-1,2,3-tricarboxylate. (2S,3R)-3-Hydroxybutane-1,2,3-tricarboxylate <=> (Z)-But-2-ene-1,2,3-tricarboxylate + H2O (R04425, EC 4.2.1.99). Catalysed by aconitate hydratase A / 2-methylisocitrate dehydratase: AQPE_5028.
* Propanoyl-CoA <=> Propionyladenylate. Propionyladenylate + CoA <=> AMP + Propanoyl-CoA (R00926, EC 6.2.1.1). Catalysed by acetyl-CoA synthetase: AQPE_0060, AQPE_3362.
* Propionyladenylate <=> Propanoate. ATP + Propanoate <=> Diphosphate + Propionyladenylate (R01354, EC 6.2.1.1). Catalysed by acetyl-CoA synthetase: AQPE_0060, AQPE_3362.
* Propanoate <=> Propanoyl-CoA. ATP + Propanoate + CoA <=> ADP + Orthophosphate + Propanoyl-CoA (R00920, EC 6.2.1.13). Catalysed by acetate---CoA ligase (ADP-forming): AQPE_1661.
* Propanoyl phosphate <=> Propanoyl-CoA. Propanoyl-CoA + Orthophosphate <=> Propanoyl phosphate + CoA (R00921, EC 2.3.1.8). Catalysed by phosphate acetyltransferase: AQPE_0581.
* Thiamin diphosphate + 2-Oxobutanoate => 2-(alpha-Hydroxypropyl)thiamine diphosphate. 2-Oxobutanoate + Thiamin diphosphate <=> 2-(alpha-Hydroxypropyl)thiamine diphosphate + CO2 (R10996, EC 1.2.4.4). Catalysed by 2-oxoisovalerate dehydrogenase E1 component: AQPE_3533, AQPE_4976.
* 2-(alpha-Hydroxypropyl)thiamine diphosphate + Enzyme N6-(lipoyl)lysine <=> Enzyme N6-(S-propyldihydrolipoyl)lysine + Thiamin diphosphate (R10997, EC 1.2.4.4). Catalysed by 2-oxoisovalerate dehydrogenase E1 component: AQPE_3533, AQPE_4976.
* Enzyme N6-(dihydrolipoyl)lysine => Enzyme N6-(lipoyl)lysine. Enzyme N6-(dihydrolipoyl)lysine + NAD+ <=> Enzyme N6-(lipoyl)lysine + NADH + H+ (R07618, EC 1.8.1.4). Catalysed by dihydrolipoyl dehydrogenase: AQPE_1388, AQPE_3534.
* Propanoate <=> Propanoyl phosphate. ATP + Propanoate <=> ADP + Propanoyl phosphate (R01353, EC 2.7.2.1). Catalysed by acetate kinase: AQPE_0579.
* Acetyl-CoA => Malonyl-CoA. ATP + Acetyl-CoA + HCO3- <=> ADP + Orthophosphate + Malonyl-CoA (R00742, EC 6.4.1.2). Catalysed by acetyl-CoA carboxylase, biotin carboxylase subunit: AQPE_5071.
* Succinate <=> Succinyl-CoA. ATP + Succinate + CoA <=> ADP + Orthophosphate + Succinyl-CoA (R00405, EC 6.2.1.5). Catalysed by succinyl-CoA synthetase alpha subunit: AQPE_3663; succinyl-CoA synthetase beta subunit: AQPE_3664.
* Glycerone phosphate => Methylglyoxal. Glycerone phosphate <=> Methylglyoxal + Orthophosphate (R01016, EC 4.2.3.3). Catalysed by methylglyoxal synthase: AQPE_4978.
* Methylglyoxal => Hydroxyacetone. Methylglyoxal + NADPH + H+ <=> Hydroxyacetone + NADP+ (R02528, EC 1.1.1.-). Catalysed by NADP-dependent alcohol dehydrogenase: AQPE_5038.
* (S)-Lactaldehyde <=> Methylglyoxal. (S)-Lactaldehyde + NADP+ <=> Methylglyoxal + NADPH + H+ (R02260, EC 1.1.1.283). Catalysed by methylglyoxal/glyoxal reductase: AQPE_2472.
